L-lysine biosynthesis via DAP pathway in Marinicauda salina

Class: Amino-acid biosynthesis. Proteins placed by automatic annotation (unreviewed entries).

Sub-pathway: (S)-tetrahydrodipicolinate from L-aspartate
Step 1 of 4: aspartate kinase (EC 2.7.2.4). Genes: DDZ18_11435 (A0A2U2BS21)
  L-aspartate + ATP = 4-phospho-L-aspartate + ADP [RHEA:23776]
Step 2 of 4: aspartate-semialdehyde dehydrogenase (EC 1.2.1.11). Genes: asd (DDZ18_01115, A0A2U2BW51)
  L-aspartate 4-semialdehyde + phosphate + NADP(+) = 4-phospho-L-aspartate + NADPH + H(+) [RHEA:24284]
Step 3 of 4: 4-hydroxy-tetrahydrodipicolinate synthase (EC 4.3.3.7). Genes: dapA (DDZ18_05090, A0A2U2BVC5)
  L-aspartate 4-semialdehyde + pyruvate = (2S,4S)-4-hydroxy-2,3,4,5-tetrahydrodipicolinate + H2O + H(+) [RHEA:34171]
Step 4 of 4: 4-hydroxy-tetrahydrodipicolinate reductase (EC 1.17.1.8). Genes: dapB (DDZ18_01900, A0A2U2BWI5)
  (S)-2,3,4,5-tetrahydrodipicolinate + NADP(+) + H2O = (2S,4S)-4-hydroxy-2,3,4,5-tetrahydrodipicolinate + NADPH + H(+) [RHEA:35331]
  (S)-2,3,4,5-tetrahydrodipicolinate + NAD(+) + H2O = (2S,4S)-4-hydroxy-2,3,4,5-tetrahydrodipicolinate + NADH + H(+) [RHEA:35323]

Sub-pathway: LL-2,6-diaminopimelate from (S)-tetrahydrodipicolinate (succinylase route)
Step 1 of 3: 2,3,4,5-tetrahydropyridine-2,6-dicarboxylate N-succinyltransferase (EC 2.3.1.117). Genes: dapD (DDZ18_04190, A0A2U2BXQ0)
  (S)-2,3,4,5-tetrahydrodipicolinate + succinyl-CoA + H2O = (S)-2-succinylamino-6-oxoheptanedioate + CoA [RHEA:17325]
Step 3 of 3: succinyl-diaminopimelate desuccinylase (EC 3.5.1.18). Genes: dapE (DDZ18_04175, A0A2U2BXQ6)
  N-succinyl-(2S,6S)-2,6-diaminopimelate + H2O = (2S,6S)-2,6-diaminopimelate + succinate [RHEA:22608]

Sub-pathway: DL-2,6-diaminopimelate from LL-2,6-diaminopimelate
Step 1 of 1: diaminopimelate epimerase (EC 5.1.1.7). Genes: dapF (DDZ18_02790, A0A2U2BWZ9)
  (2S,6S)-2,6-diaminopimelate = meso-2,6-diaminopimelate [RHEA:15393]
